Alpha-ribazole biosynthesis in Mycolicibacterium anyangense

Class: Nucleoside biosynthesis. Proteins placed by automatic annotation (unreviewed entries).

Sub-pathway: alpha-ribazole from 5,6-dimethylbenzimidazole
Step 1 of 2: nicotinate-nucleotide--dimethylbenzimidazole phosphoribosyltransferase (EC 2.4.2.21). Genes: cobT (MANY_18400, A0A6N4W838)
  5,6-dimethylbenzimidazole + nicotinate beta-D-ribonucleotide = alpha-ribazole 5'-phosphate + nicotinate + H(+) [RHEA:11196]
